Pathway: Peroxisome - Streptomyces harbinensis
KEGG pathway shar04146
Organism: Streptomyces harbinensis (Prokaryotes > Bacteria > Actinomycetota > Streptomyces)
Derived from the reference map by orthology, which does not show that the pathway is active here.
Only part of this genome's gene assignments is listed here.
Class: Cellular Processes > Transport and catabolism

Peroxisomes are essential organelles that play a key role in redox signalling and lipid homeostasis. They contribute to many crucial metabolic processes such as fatty acid oxidation, biosynthesis of ether lipids and free radical detoxification. The biogenesis of peroxisomes starts with the early peroxins PEX3, PEX16 and PEX19 and proceeds via several steps. The import of membrane proteins into peroxisomes needs PEX19 for recognition, targeting and insertion via docking at PEX3. Matrix proteins in the cytosol are recognized by peroxisomal targeting signals (PTS) and transported to the docking complex at the peroxisomal membrane. Peroxisomes' deficiencies lead to severe and often fatal inherited peroxisomal disorders (PD). PDs are usually classified in two groups. The first group is disorders of peroxisome biogenesis which include Zellweger syndrome, and the second group is single peroxisomal enzyme deficiencies.

Genes
* HUT13_17320: NADP-dependent isocitrate dehydrogenase [K00031; EC 1.1.1.42]
* HUT13_18810: hydroxymethylglutaryl-CoA lyase [K01640; EC 4.1.3.4]
* HUT13_08200: long-chain fatty acid--CoA ligase [K01897; EC 6.2.1.3]
* HUT13_09600: long-chain-fatty-acid--CoA ligase [K01897; EC 6.2.1.3]
* HUT13_09970: long-chain fatty acid--CoA ligase [K01897; EC 6.2.1.3]
* nudC (HUT13_18635): NAD(+) diphosphatase [K03426; EC 3.6.1.22]
* HUT13_18945: catalase [K03781; EC 1.11.1.6]
* HUT13_25165: catalase [K03781; EC 1.11.1.6]
* HUT13_10470: superoxide dismutase [K04564; EC 1.15.1.1]
* HUT13_07035: superoxide dismutase family protein [K04565; EC 1.15.1.1]
